A KEGG organism pathway
Organism: Shewanella xiamenensis (Prokaryotes > Bacteria > other Gammaproteobacteria > Shewanella)
Genes are placed on KEGG's reference pathway by orthology. The organism may not use every step.

Reaction sequence 1:
1) L-Glutamate => gamma-L-Glutamyl-L-cysteine. ATP + L-Glutamate + L-Cysteine <=> ADP + Orthophosphate + gamma-L-Glutamyl-L-cysteine (R00894, EC 6.3.2.2). Catalysed by glutamate---cysteine ligase: gshA (MKD32_05090).
2) gamma-L-Glutamyl-L-cysteine => Glutathione. ATP + gamma-L-Glutamyl-L-cysteine + Glycine <=> ADP + Orthophosphate + Glutathione (R00497, EC 6.3.2.3). Catalysed by glutathione synthase: gshB (MKD32_17165).

Further reactions:
  NADPH + Glutathione disulfide => NADP+ + Glutathione. 2 Glutathione + NADP+ <=> Glutathione disulfide + NADPH + H+ (R00115, EC 1.8.1.7). Catalysed by glutathione reductase (NADPH): gorA (MKD32_20105).
  Glutathione => Glutathione disulfide. Hydrogen peroxide + 2 Glutathione <=> Glutathione disulfide + 2 H2O (R00274, EC 1.11.1.9). Catalysed by glutathione peroxidase: MKD32_06225, MKD32_13990.
  Glutathione => Cys-Gly + L-Glutamate. Glutathione + H2O <=> Cys-Gly + L-Glutamate (R00494, EC 3.4.19.13). Catalysed by gamma-glutamyltranspeptidase / glutathione hydrolase: ggt (MKD32_12175), ggt (MKD32_17475).
  Cys-Gly => Glycine + L-Cysteine. Cys-Gly + H2O <=> L-Cysteine + Glycine (R00899, EC 3.4.11.1, 3.4.11.2, 3.4.11.23, 3.4.13.-). Catalysed by leucyl aminopeptidase: pepA (MKD32_14735), MKD32_15860, MKD32_16530; aminopeptidase N: pepN (MKD32_04665), pepN (MKD32_11470); dipeptidase D: MKD32_12230, MKD32_15865; PepB aminopeptidase: pepB (MKD32_16975).
  Glutathione + L-Amino acid => (5-L-Glutamyl)-L-amino acid + Cys-Gly. Glutathione + L-Amino acid <=> Cys-Gly + (5-L-Glutamyl)-L-amino acid (R01262, EC 2.3.2.2). Catalysed by gamma-glutamyltranspeptidase / glutathione hydrolase: ggt.
  RX + Glutathione => R-S-Glutathione. RX + Glutathione <=> Halide + R-S-Glutathione (R03522, EC 2.5.1.18). Catalysed by glutathione S-transferase: MKD32_00025, MKD32_03975, MKD32_10855, MKD32_17500, MKD32_20080.
  R-S-Glutathione => R-S-Cysteinylglycine + L-Glutamate. R-S-Glutathione + H2O <=> R-S-Cysteinylglycine + L-Glutamate (R03916, EC 2.3.2.2). Catalysed by gamma-glutamyltranspeptidase / glutathione hydrolase: ggt.
  R-S-Cysteinylglycine => S-Substituted L-cysteine + Glycine. R-S-Cysteinylglycine + H2O <=> S-Substituted L-cysteine + Glycine (R04951, EC 3.4.11.1, 3.4.11.2, 3.4.11.23, 3.4.13.-). Catalysed by leucyl aminopeptidase: pepA, MKD32_15860, MKD32_16530; aminopeptidase N: pepN; dipeptidase D: MKD32_12230, MKD32_15865; PepB aminopeptidase: pepB.
  Glutathione => Glutathione disulfide. 2 Glutathione + ROOH <=> Glutathione disulfide + H2O + ROH (R12578, EC 1.11.1.27). Catalysed by glutaredoxin/glutathione-dependent peroxiredoxin: MKD32_19930.
  NADP+ => NADPH. Isocitrate + NADP+ <=> 2-Oxoglutarate + CO2 + NADPH + H+ (R00267, EC 1.1.1.42). Catalysed by isocitrate dehydrogenase: MKD32_08875.
  NADP+ => NADPH. 6-Phospho-D-gluconate + NADP+ <=> D-Ribulose 5-phosphate + CO2 + NADPH + H+ (R01528, EC 1.1.1.44). Catalysed by 6-phosphogluconate dehydrogenase: gndA (MKD32_12450).
  NADP+ => NADPH. beta-D-Glucose 6-phosphate + NADP+ <=> D-Glucono-1,5-lactone 6-phosphate + NADPH + H+ (R02736, EC 1.1.1.363, 1.1.1.49). Catalysed by glucose-6-phosphate 1-dehydrogenase: zwf (MKD32_09495).
  L-Ornithine => Putrescine. L-Ornithine <=> Putrescine + CO2 (R00670, EC 4.1.1.17). Catalysed by ornithine decarboxylase: MKD32_02820, speF (MKD32_19280).
  Putrescine => Spermidine. S-Adenosylmethioninamine + Putrescine <=> 5'-Methylthioadenosine + Spermidine (R01920, EC 2.5.1.16). Catalysed by spermidine synthase: MKD32_04365.
  Cadaverine => Aminopropylcadaverine. S-Adenosylmethioninamine + Cadaverine <=> 5'-Methylthioadenosine + Aminopropylcadaverine (R08359, EC 2.5.1.16). Catalysed by spermidine synthase: MKD32_04365.

Compounds on the reference map, across all species:
NADPH; NADP+; Acetyl-CoA; L-Glutamate; Glycine; Glutathione; Ascorbate; L-Ornithine; L-Cysteine; Glutathione disulfide; Putrescine; L-Amino acid; Spermidine; gamma-L-Glutamyl-L-cysteine; Spermine; RX; Cys-Gly; Cadaverine; 5-Oxoproline; Trypanothione; R-S-Glutathione; Trypanothione disulfide; Bis-gamma-glutamylcystine; (5-L-Glutamyl)-L-amino acid; Dehydroascorbate; S-Substituted L-cysteine; S-Substituted N-acetyl-L-cysteine; R-S-Cysteinylglycine; Glutathionylspermidine; Glutathionylspermine; Bis(glutathionyl)spermine; Bis(glutathionyl)spermine disulfide; Aminopropylcadaverine; Glutathionylaminopropylcadaverine; Homotrypanothione; Homotrypanothione disulfide; Tryparedoxin; Tryparedoxin disulfide

Name of this pathway: Glutathione metabolism - Shewanella xiamenensis
KEGG pathway sxm00480
Class: Metabolism > Metabolism of other amino acids

Modules complete in this genome:
  Glutathione biosynthesis, glutamate => glutathione (M00118)

Related pathways:
  Arginine biosynthesis; Alanine, aspartate and glutamate metabolism; Cysteine and methionine metabolism; Taurine and hypotaurine metabolism; Cyanoamino acid metabolism
